CHTOP: predicted functional interactions
Reactome functional interaction network. Organism: Homo sapiens.

- CHTOP has a predicted functional interaction (classifier score) with BRD3 (0.91), BTF3 (0.94), CHD4 (0.88), COPRS (0.89), DDX21 (0.88), HNRNPA1 (0.88), LUZP4 (0.89), PRMT1 (0.91), PRMT5 (0.91), TOP1 (0.88).